# Cysteine and methionine metabolism - Lachnoanaerobaculum gingivalis
KEGG pathway lgg00270
Organism: Lachnoanaerobaculum gingivalis (Prokaryotes > Bacteria > Clostridia > Lachnoanaerobaculum)
Derived from the reference map by orthology, which does not show that the pathway is active here.
Class: Metabolism > Amino acid metabolism

[Methionine biosynthesis, aspartate => homoserine => methionine (module M00017, complete in this genome)]
1. L-Aspartate => 4-Phospho-L-aspartate. ATP + L-Aspartate <=> ADP + 4-Phospho-L-aspartate (R00480, EC 2.7.2.4). Catalysed by aspartate kinase: QJR73_08075.
2. 4-Phospho-L-aspartate => L-Aspartate 4-semialdehyde. L-Aspartate 4-semialdehyde + Orthophosphate + NADP+ <=> 4-Phospho-L-aspartate + NADPH + H+ (R02291, EC 1.2.1.11). Catalysed by aspartate-semialdehyde dehydrogenase: asd (QJR73_05260).
3. L-Aspartate 4-semialdehyde <=> L-Homoserine. L-Homoserine + NAD+ <=> L-Aspartate 4-semialdehyde + NADH + H+ (R01773, EC 1.1.1.3). Catalysed by homoserine dehydrogenase: QJR73_03745. Alternatively: L-Homoserine + NADP+ <=> L-Aspartate 4-semialdehyde + NADPH + H+ (R01775, EC 1.1.1.3). Catalysed by homoserine dehydrogenase: QJR73_03745.
4. L-Homoserine <=> O-Succinyl-L-homoserine. Succinyl-CoA + L-Homoserine <=> CoA + O-Succinyl-L-homoserine (R01777, EC 2.3.1.46). Catalysed by homoserine O-succinyltransferase/O-acetyltransferase: metA (QJR73_02105).
5. O-Succinyl-L-homoserine => L-Cystathionine. O-Succinyl-L-homoserine + L-Cysteine <=> L-Cystathionine + Succinate (R03260, EC 2.5.1.48). Catalysed by cystathionine gamma-synthase: QJR73_00625.
6. From the product of step 3: L-Homoserine => O-Phospho-L-homoserine. Reaction R01771. No gene is listed for this step.
7. O-Phospho-L-homoserine => L-Cystathionine. Reaction R13363. No gene is listed for this step.
8. L-Cystathionine => L-Homocysteine. L-Cystathionine + H2O <=> L-Homocysteine + Ammonia + Pyruvate (R01286, EC 4.4.1.13). Catalysed by cysteine-S-conjugate beta-lyase: QJR73_00630, QJR73_06600.
9. L-Homocysteine => L-Methionine. 5-Methyltetrahydrofolate + L-Homocysteine <=> Tetrahydrofolate + L-Methionine (R00946, EC 2.1.1.13). Catalysed by 5-methyltetrahydrofolate--homocysteine methyltransferase: QJR73_08365; methionine synthase / methylenetetrahydrofolate reductase (NADH): QJR73_08360.

[Cysteine biosynthesis, serine => cysteine (module M00021, complete in this genome)]
1. L-Serine <=> O-Acetyl-L-serine. L-Serine + Acetyl-CoA <=> O-Acetyl-L-serine + CoA (R00586, EC 2.3.1.30). Catalysed by serine O-acetyltransferase: cysE (QJR73_01210).
2. O-Acetyl-L-serine + Hydrogen sulfide => L-Cysteine. O-Acetyl-L-serine + Hydrogen sulfide <=> L-Cysteine + Acetate (R00897, EC 2.5.1.47). Catalysed by cysteine synthase: cysK (QJR73_07785).

[Cysteine biosynthesis, methionine => cysteine (module M00609, partly present)]
1. L-Methionine => S-Adenosyl-L-methionine. Orthophosphate + Diphosphate + S-Adenosyl-L-methionine <=> ATP + L-Methionine + H2O (R00177, EC 2.5.1.6). Catalysed by S-adenosylmethionine synthetase: metK (QJR73_04060).
2. S-Adenosyl-L-methionine => S-Adenosyl-L-homocysteine. Reaction R10404. No gene is listed for this step.
3. S-Adenosyl-L-homocysteine => S-Ribosyl-L-homocysteine. S-Adenosyl-L-homocysteine + H2O <=> S-Ribosyl-L-homocysteine + Adenine (R00194, EC 3.2.2.9). Catalysed by adenosylhomocysteine nucleosidase: QJR73_14360.
4. S-Ribosyl-L-homocysteine => L-Homocysteine. S-Ribosyl-L-homocysteine <=> (S)-4,5-Dihydroxypentane-2,3-dione + L-Homocysteine (R01291, EC 4.4.1.21). Catalysed by S-ribosylhomocysteine lyase: QJR73_14035.
5. L-Homocysteine => L-Cystathionine. Reaction R10305. No gene is listed for this step.
6. L-Cystathionine <=> L-Cysteine. Reaction R01001. No gene is listed for this step.

[Further reactions]
- 5'-Methylthioadenosine => 5-Methylthio-D-ribose. 5'-Methylthioadenosine + H2O <=> Adenine + 5-Methylthio-D-ribose (R01401, EC 3.2.2.9). Catalysed by adenosylhomocysteine nucleosidase: QJR73_14360.
- 5-Methylthio-D-ribose => S-Methyl-5-thio-D-ribose 1-phosphate. ATP + 5-Methylthio-D-ribose <=> ADP + S-Methyl-5-thio-D-ribose 1-phosphate (R04143, EC 2.7.1.100). Catalysed by 5-methylthioribose kinase: mtnK (QJR73_00030).
- 5'-Methylthioadenosine => S-Methyl-5-thio-D-ribose 1-phosphate. 5'-Methylthioadenosine + Orthophosphate <=> Adenine + S-Methyl-5-thio-D-ribose 1-phosphate (R01402, EC 2.4.2.28). Catalysed by purine-nucleoside/S-methyl-5'-thioadenosine phosphorylase / adenosine deaminase: pgeF (QJR73_12130).
- S-Methyl-5-thio-D-ribose 1-phosphate <=> S-Methyl-5-thio-D-ribulose 1-phosphate (R04420, EC 5.3.1.23). Catalysed by methylthioribose-1-phosphate isomerase: mtnA (QJR73_00035).
- S-Adenosyl-L-methionine => S-Adenosyl-L-homocysteine. S-Adenosyl-L-methionine + DNA cytosine <=> S-Adenosyl-L-homocysteine + 5-Methylcytosine in DNA (R04858, EC 2.1.1.37). Catalysed by DNA (cytosine-5)-methyltransferase 1: dcm (QJR73_04890), QJR73_13440.
- Methanethiol => L-Methionine. O-Acetyl-L-homoserine + Methanethiol <=> L-Methionine + Acetate (R00651, EC 2.5.1.49). Catalysed by O-acetylhomoserine (thiol)-lyase: QJR73_04835.
- L-Homoserine => O-Acetyl-L-homoserine. Acetyl-CoA + L-Homoserine <=> CoA + O-Acetyl-L-homoserine (R01776, EC 2.3.1.31). Catalysed by homoserine O-succinyltransferase/O-acetyltransferase: metA.
- O-Acetyl-L-homoserine => L-Homocysteine. O-Acetyl-L-homoserine + Hydrogen sulfide <=> L-Homocysteine + Acetate (R01287, EC 2.5.1.49). Catalysed by O-acetylhomoserine (thiol)-lyase: QJR73_04835.
- O-Acetyl-L-homoserine => L-Homocysteine. O-Acetyl-L-homoserine + Thiosulfate + Thioredoxin + H+ <=> L-Homocysteine + Sulfite + Thioredoxin disulfide + Acetate (R02026). Catalysed by cystathionine gamma-synthase: QJR73_00625; O-acetylhomoserine (thiol)-lyase: QJR73_04835.
- O-Acetyl-L-homoserine => L-Cystathionine. O-Acetyl-L-homoserine + L-Cysteine <=> L-Cystathionine + Acetate (R03217, EC 2.5.1.48). Catalysed by cystathionine gamma-synthase: QJR73_00625.
- O-Succinyl-L-homoserine => 2-Oxobutanoate. O-Succinyl-L-homoserine + H2O <=> 2-Oxobutanoate + Succinate + Ammonia (R00999, EC 2.5.1.48). Catalysed by cystathionine gamma-synthase: QJR73_00625.
- 2-Oxobutanoate <=> (S)-2-Aminobutanoate. (S)-2-Aminobutanoate + 2-Oxoglutarate <=> 2-Oxobutanoate + L-Glutamate (R10991, EC 2.6.1.42). Catalysed by branched-chain amino acid aminotransferase: QJR73_07205.
- O-Succinyl-L-homoserine => L-Homocysteine. O-Succinyl-L-homoserine + Hydrogen sulfide <=> L-Homocysteine + Succinate (R01288, EC 2.5.1.48). Catalysed by cystathionine gamma-synthase: QJR73_00625.
- L-Cysteine <=> Pyruvate. L-Cysteine + H2O <=> Hydrogen sulfide + Pyruvate + Ammonia (R00782, EC 4.4.1.13). Catalysed by cysteine-S-conjugate beta-lyase: QJR73_00630, QJR73_06600.
- 3-Sulfino-L-alanine => 3-Sulfinylpyruvate. 3-Sulfino-L-alanine + 2-Oxoglutarate <=> 3-Sulfinylpyruvate + L-Glutamate (R02619, EC 2.6.1.1). Catalysed by aspartate aminotransferase: QJR73_05630.
- Mercaptopyruvate => 3-Mercaptolactate. 3-Mercaptolactate + NAD+ <=> Mercaptopyruvate + NADH + H+ (R03104, EC 1.1.1.27). Catalysed by L-lactate dehydrogenase: QJR73_02565.
- L-Cysteine <=> Mercaptopyruvate. L-Cysteine + 2-Oxoglutarate <=> Mercaptopyruvate + Glutamate (R00896, EC 2.6.1.1). Catalysed by aspartate aminotransferase: QJR73_05630.
- L-Cysteate <=> 3-Sulfopyruvate. L-Cysteate + 2-Oxoglutarate <=> 3-Sulfopyruvate + L-Glutamate (R02433, EC 2.6.1.1). Catalysed by aspartate aminotransferase: QJR73_05630.
- L-Cystine => Thiocysteine. L-Cystine + H2O <=> Pyruvate + Ammonia + Thiocysteine (R02408, EC 4.4.1.13). Catalysed by cysteine-S-conjugate beta-lyase: QJR73_00630, QJR73_06600.
- L-Serine => Dehydroalanine. L-Serine <=> Dehydroalanine + H2O (R00590, EC 4.3.1.17). Catalysed by L-serine dehydratase: sdaAB (QJR73_03655), sdaAA (QJR73_03660).
- O-Phospho-L-serine <=> 3-Phosphonooxypyruvate. O-Phospho-L-serine + 2-Oxoglutarate <=> 3-Phosphonooxypyruvate + L-Glutamate (R04173, EC 2.6.1.52). Catalysed by phosphoserine aminotransferase: serC (QJR73_14200).
- 3-Phosphonooxypyruvate <=> 3-Phospho-D-glycerate. 3-Phospho-D-glycerate + NAD+ <=> 3-Phosphonooxypyruvate + NADH + H+ (R01513, EC 1.1.1.95). Catalysed by D-3-phosphoglycerate dehydrogenase / 2-oxoglutarate reductase: QJR73_14205.
- O-Phospho-L-serine => L-Cysteine. O-Phospho-L-serine + Hydrogen sulfide <=> L-Cysteine + Orthophosphate (R07274, EC 2.5.1.47). Catalysed by cysteine synthase: cysK.

[Modules complete in this genome]
- Cysteine biosynthesis, serine => cysteine (M00021)
- Methionine biosynthesis, aspartate => homoserine => methionine (M00017)
